Organism: Chitinophaga varians. Proteins placed by automatic annotation (unreviewed entries).

Sub-pathway: D-glyceraldehyde 3-phosphate and acetaldehyde from 2-deoxy-alpha-D-ribose 1-phosphate
Step 2 of 2: deoxyribose-phosphate aldolase (EC 4.1.2.4). Genes: deoC (HGH92_08610, A0A847RMP6)
  2-deoxy-D-ribose 5-phosphate = D-glyceraldehyde 3-phosphate + acetaldehyde [RHEA:12821]

Pathway: 2-deoxy-D-ribose 1-phosphate degradation (carbohydrate degradation) in Chitinophaga varians.
